Starch and sucrose metabolism in Leuconostoc gelidum KCTC 3527
Subsystem of AGORA2 Leuconostoc gelidum KCTC 3527, a genome-scale metabolic model of Leuconostoc gelidum KCTC 3527, version 2.01. It holds 14 reactions and 14 genes.
Reactions are grouped by the subsystem they have in other AGORA2 strains.

- Dextrin + 5 Water -> 6 D-glucose in the cytoplasm. Maltodextrin glucosidase (dextrin) (EC 3.2.1.20), encoded by EUI_RS0108320 or EUI_RS0108310 or EUI_RS0107585.
- Maltose + hydrogenphosphate <-> beta D-Glucose 1-phosphate + D-glucose in the cytoplasm. Maltose phosphorylase (EC 2.4.1.8), encoded by (EUI_RS0108300 or WP_010017404.1) and EUI_RS0108300.
- hydrogenphosphate + Trehalose <-> beta D-Glucose 1-phosphate + D-glucose in the cytoplasm. alpha,alpha-Trehalose:orthophosphate beta-D-glucosyltransferase (EC 2.4.1.64), encoded by (WP_010017404.1 or EUI_RS0108300) and EUI_RS0108300.
- 2 Sucrose <-> 1F-beta-D-Fructosylsucrose + D-glucose in the cytoplasm. Sucrose:sucrose 1F-beta-D-fructosyltransferase, encoded by WP_010017278.1 or WP_010016807.1 or EUI_RS0107805.
- Water + Sucrose 6-phosphate -> D-Fructose + D-Glucose 6-phosphate in the cytoplasm. beta-fructofuranosidase (EC 3.2.1.26), encoded by EUI_RS0101470.
- hydrogenphosphate + alpha,alpha-Trehalose 6-phosphate <-> D-Glucose 1-phosphate + D-Glucose 6-phosphate in the cytoplasm. trehalose 6-phosphate:phosphate b-D-glucosyltransferase (EC 2.4.1.216), encoded by WP_010015924.1 or EUI_RS0102780.
- 2 D-Glucose 1-phosphate + proton -> Alpha-D-Glucose 1,6-bisphosphate + D-glucose in the cytoplasm. D Glucose 1 phosphate D glucose 1 phosphate 6 phosphotransferase irreversible, encoded by WP_010016510.1.
- Water + Isomaltose, Brachiose -> 2 D-glucose in the cytoplasm. Isomaltose 6-alpha-D-glucanohydrolase (EC 3.2.1.10), encoded by EUI_RS0108310 or EUI_RS0107585 or EUI_RS0108320.
- Water + maltoheptaose -> D-glucose + Maltohexaose in the cytoplasm. Maltodextrin glucosidase (maltoheptaose) (EC 3.2.1.1), encoded by EUI_RS0108310 or EUI_RS0107585 or EUI_RS0108320.
- Water + Maltohexaose -> D-glucose + maltopentaose in the cytoplasm. Maltodextrin glucosidase (maltohexaose) (EC 3.2.1.1), encoded by EUI_RS0108310 or EUI_RS0107585 or EUI_RS0108320.
- Water + maltopentaose -> D-glucose + Maltotetraose in the cytoplasm. Maltodextrin glucosidase (maltopentaose) (EC 3.2.1.1), encoded by EUI_RS0108320 or EUI_RS0107585 or EUI_RS0108310.
- Water + Maltotetraose -> D-glucose + maltotriose in the cytoplasm. Maltodextrin glucosidase (maltotetraose) (EC 3.2.1.1), encoded by EUI_RS0108320 or EUI_RS0108310 or EUI_RS0107585.
- Water + maltotriose -> D-glucose + Maltose in the cytoplasm. Maltodextrin Glucosidase (Maltotriose) (EC 3.2.1.20), encoded by EUI_RS0108320 or EUI_RS0107585 or EUI_RS0108310.
- Water + Maltose -> 2 D-glucose in the cytoplasm. Alpha-Glucosidase (EC 3.2.1.20), encoded by EUI_RS0107585 or EUI_RS0108310 or EUI_RS0108320 or EUI_RS0108265 or WP_010017396.1.